# Arginine and proline metabolism - Candidatus Methanospirare jalkutatii
KEGG pathway mjk00330
Organism: Candidatus Methanospirare jalkutatii (Prokaryotes > Archaea > Methanobacteriota > Methanospirare)
Projected from a reference pathway through KEGG orthologs, so not all of it need apply to this organism.
Only part of this genome's gene assignments is listed here.
Class: Metabolism > Amino acid metabolism

[Polyamine biosynthesis, arginine => agmatine => putrescine => spermidine (module M00133, partly present)]
(1) L-Arginine => Agmatine. Reaction R00566.
(2) Agmatine => Putrescine. Reaction R01157.
(3) New starting compound: S-Adenosyl-L-methionine => S-Adenosylmethioninamine. S-Adenosyl-L-methionine + H+ <=> S-Adenosylmethioninamine + CO2 (R00178, EC 4.1.1.50). Catalysed by S-adenosylmethionine decarboxylase: speD (N2V74_06555).
(4) S-Adenosylmethioninamine + Putrescine => Spermidine. S-Adenosylmethioninamine + Putrescine <=> 5'-Methylthioadenosine + Spermidine (R01920, EC 2.5.1.16). Catalysed by spermidine synthase: speE (N2V74_06550).
